Urate degradation in Calyptomena viridis

Class: Purine metabolism. Proteins placed by automatic annotation (unreviewed entries).

Sub-pathway: (S)-allantoin from urate
Step 1 of 3: factor independent urate hydroxylase (EC 1.7.3.3). Genes: Uox (CALVIR_R04878, A0A851CF74)
  urate + O2 + H2O = 5-hydroxyisourate + H2O2 [RHEA:21368]
